Pathway: Bacterial invasion of epithelial cells - Cannabis sativa (hemp)
KEGG pathway csav05100
Organism: Cannabis sativa (hemp) (Eukaryotes > Plants > Eudicots > Hemp family)
Projected from a reference pathway through KEGG orthologs, so not all of it need apply to this organism.
Class: Human Diseases > Infectious disease: bacterial

Many pathogenic bacteria can invade phagocytic and non-phagocytic cells and colonize them intracellularly, then become disseminated to other cells. Invasive bacteria induce their own uptake by non-phagocytic host cells (e.g. epithelial cells) using two mechanisms referred to as zipper model and trigger model. Listeria, Staphylococcus, Streptococcus, and Yersinia are examples of bacteria that enter using the zipper model. These bacteria express proteins on their surfaces that interact with cellular receptors, initiating signalling cascades that result in close apposition of the cellular membrane around the entering bacteria. Shigella and Salmonella are the examples of bacteria entering cells using the trigger model. These bacteria use type III secretion systems to inject protein effectors that interact with the actin cytoskeleton.

Genes:
* 115696963: rac-like GTP-binding protein RAC13 [K04392]
* 115701346: rac-like GTP-binding protein RAC2 [K04392]
* 115702152: rac-like GTP-binding protein ARAC7 [K04392]
* 115702674: rac-like GTP-binding protein ARAC1 [K04392]
* 115704802: rac-like GTP-binding protein 5 [K04392]
* 115708795: rac-like GTP-binding protein ARAC8 isoform X2 [K04392]
* 115710531: rac-like GTP-binding protein 5 isoform X1 [K04392]
* 115723072: rac-like GTP-binding protein ARAC1 [K04392]
* 115725289: rac-like GTP-binding protein RHO1 [K04392]
* 115725417: rac-like GTP-binding protein RHO1 [K04392]
* 115725419: rac-like GTP-binding protein RHO1 [K04392]
* 133032489: rac-like GTP-binding protein 5 [K04392]
* 115701310: actin-related protein 2 [K17260]
* 115713970: actin-related protein 3 [K18584]
* 115694845: actin-related protein 2/3 complex subunit 1A [K05757]
* 115697983: actin-related protein 2/3 complex subunit 2A isoform X1 [K05758]
* 115725691: actin-related protein 2/3 complex subunit 3 [K05756]
* 115722463: actin-related protein 2/3 complex subunit 4 [K05755]
* 133033386: actin-related protein 2/3 complex subunit 5A-like [K05754]
* 115717357: dynamin-2A-like [K01528; EC 3.6.5.5]
* 115705029: clathrin heavy chain 1 [K04646]
* 115720849: clathrin heavy chain 1-like [K04646]
* 115720907: DNA polymerase zeta processivity subunit [K13728]
* 133032922: DNA polymerase zeta processivity subunit-like [K13728]
